EMBL GEMs Yangia pacifica DSM 26894: Pentose phosphate pathway
Organism: Yangia pacifica DSM 26894
13 reactions and 17 genes.
The model file names no subsystems; reactions are grouped by the subsystem or pathway that their identifiers have in BiGG, VMH, KEGG or MetaCyc, so a group may be only a fragment of its pathway.

- Sedoheptulose 1,7-bisphosphate ⇌ Dihydroxyacetone phosphate + D-Erythrose 4-phosphate in the cytosol. Sedoheptulose 1,7-bisphosphate D-glyceraldehyde-3-phosphate-lyase (EC 4.1.2.13), encoded by WP_092420867.1 or WP_092424130.1.
- Glyceraldehyde 3-phosphate + Sedoheptulose 7-phosphate ⇌ D-Erythrose 4-phosphate + D-Fructose 6-phosphate in the cytosol. Transaldolase (EC 2.2.1.2), encoded by WP_092423818.1.
- D-Erythrose 4-phosphate + D-Xylulose 5-phosphate ⇌ D-Fructose 6-phosphate + Glyceraldehyde 3-phosphate in the cytosol. Transketolase (EC 2.2.1.1), encoded by WP_092421608.1 or WP_092424126.1 or (WP_092424266.1 and WP_092424268.1).
- Alpha-D-Ribose 5-phosphate + D-Xylulose 5-phosphate ⇌ Glyceraldehyde 3-phosphate + Sedoheptulose 7-phosphate in the cytosol. Transketolase (EC 2.2.1.1), encoded by WP_092421608.1 or WP_092424126.1 or (WP_092424266.1 and WP_092424268.1).
- D-Glucose 6-phosphate + Nicotinamide adenine dinucleotide phosphate ⇌ 6-phospho-D-glucono-1,5-lactone + H+ + Nicotinamide adenine dinucleotide phosphate - reduced in the cytosol. Glucose 6-phosphate dehydrogenase (EC 1.1.1.49), encoded by WP_092421646.1.
- 6-phospho-D-glucono-1,5-lactone + H2O → 6-Phospho-D-gluconate + H+ in the cytosol. 6-phosphogluconolactonase (EC 3.1.1.31), encoded by WP_092421643.1.
- 6-Phospho-D-gluconate → 2-Dehydro-3-deoxy-D-gluconate 6-phosphate + H2O in the cytosol. 6-phosphogluconate dehydratase (EC 4.2.1.12), encoded by WP_092419888.1 or WP_092426945.1.
- 2-Dehydro-3-deoxy-D-gluconate 6-phosphate → Glyceraldehyde 3-phosphate + Pyruvate in the cytosol. 2-dehydro-3-deoxy-phosphogluconate aldolase (EC 4.1.2.55), encoded by WP_092419885.1.
- 6-Phospho-D-gluconate + Nicotinamide adenine dinucleotide phosphate → CO2 + Nicotinamide adenine dinucleotide phosphate - reduced + D-Ribulose 5-phosphate in the cytosol. Phosphogluconate dehydrogenase (EC 1.1.1.44), encoded by WP_092429688.1.
- D-Ribulose 5-phosphate ⇌ D-Xylulose 5-phosphate in the cytosol. Ribulose 5-phosphate 3-epimerase (EC 5.1.3.1), encoded by WP_092425208.1 or WP_092427078.1.
- Alpha-D-Ribose 5-phosphate ⇌ D-Ribulose 5-phosphate in the cytosol. Ribose-5-phosphate isomerase (EC 5.3.1.6), encoded by WP_092426705.1.
- D-Glucose 6-phosphate ⇌ Beta D glucose 6 phosphate in the cytosol. Glucose 6 phosphate isomerase (EC 5.3.1.9), encoded by WP_092421641.1.
- Nicotinamide adenine dinucleotide phosphate + Beta D glucose 6 phosphate → 6-phospho-D-glucono-1,5-lactone + H+ + Nicotinamide adenine dinucleotide phosphate - reduced in the cytosol. Beta-D-Glucose-6-phosphate NADP+ 1-oxoreductase (EC 1.1.1.49), encoded by WP_092421646.1.